Organism: Rattus norvegicus (translated from human by orthology)
Evidence: text mining, prediction, high-throughput screens or automatic expansion of pathway diagrams; not curated as such by hand

Text-mined or predicted regulation:
- Esr1 regulates transcription of [this gene product] [HTRIdb, PAZAR, DoRothEA confidence D; PMID 18414489]
- Transcription factors without a cited paper, each regulates transcription of [this gene product]: A0A8I5ZJF5 [JASPAR, ReMap, DoRothEA confidence C]; A0A8I5ZMQ8 [ENCODE-distal, PAZAR, DoRothEA confidence D]; A6I0N3, A6KCI3, Bhlhe40, Crem, Ebf1, Foxk2, Foxp2, Hbp1, Klf1, Maf, Mnt, Mxi1, Pax5, Rbpj, Rela, Snai2, Sp4, Stat5b, Tbp, Thap1, Usf2, Zc3h8 [ReMap, DoRothEA confidence D]; Egr1 [PAZAR, ReMap, DoRothEA confidence B]; Ets1, Foxa1, Spi1, Tfap2c [PAZAR, DoRothEA confidence D]; Fos, Gata2, Gata3 [JASPAR, PAZAR, DoRothEA confidence C]; Kmt2b, Tcf3 [ARACNe-GTEx, ReMap, DoRothEA confidence C]; Nfe2 [HOCOMOCO, ReMap, DoRothEA confidence C]; Rad21 [ENCODE-distal]

Target: Pisd
Identifier: D3ZAW2
Protein name: Phosphatidylserine decarboxylase proenzyme, mitochondrial